Oxidative phosphorylation - Iocasia frigidifontis
KEGG pathway ifn00190
Organism: Iocasia frigidifontis (Prokaryotes > Bacteria > Clostridia > Iocasia)
Genes are placed on KEGG's reference pathway by orthology. The organism may not use every step.
Class: Metabolism > Energy metabolism

## Reactions
Ubiquinone + NADH + H+ => Ubiquinol + NAD+. Ubiquinone + NADH + H+ + 4 H+ <=> Ubiquinol + NAD+ + 4 H+ (R11945, EC 7.1.1.2). Catalysed by NADH-quinone oxidoreductase subunit E: GM661_14125, nuoE (GM661_17650); NADH-quinone oxidoreductase subunit F: GM661_14120, nuoF (GM661_14140); NADH-quinone oxidoreductase subunit M: GM661_13545, GM661_13550; NADH-quinone oxidoreductase subunit N: GM661_13555.

## Other genes on the map
GM661_03915: DoxX family membrane protein [K03885; EC 1.6.5.9]
GM661_02215: F0F1 ATP synthase subunit alpha [K02111; EC 7.1.2.2, 7.2.2.1]
atpD (GM661_02225): F0F1 ATP synthase subunit beta [K02112; EC 7.1.2.2, 7.2.2.1]
atpG (GM661_02220): ATP synthase F1 subunit gamma [K02115]
GM661_02210: F0F1 ATP synthase subunit delta [K02113]
GM661_02230: F0F1 ATP synthase subunit epsilon [K02114]
atpB (GM661_02185): F0F1 ATP synthase subunit A [K02108]
atpF (GM661_02205): F0F1 ATP synthase subunit B [K02109]
atpE (GM661_02190): ATP synthase F0 subunit C [K02110]
atpE (GM661_02200): ATP synthase F0 subunit C [K02110]
GM661_09025: V-type ATP synthase subunit A [K02117; EC 7.1.2.2, 7.2.2.1]
GM661_09030: V-type ATP synthase subunit B [K02118]
GM661_09000: hypothetical protein [K02119]
GM661_09035: V-type ATP synthase subunit D [K02120]
GM661_09020: hypothetical protein [K02121]
GM661_09015: ATP synthase subunit F [K02122]
GM661_09005: hypothetical protein [K02123]
GM661_09010: ATPase [K02124]
GM661_06950: HAD-IA family hydrolase [K06019; EC 3.6.1.1]

## Modules complete in this genome
F-type ATPase, prokaryotes and chloroplasts (M00157)
